Glycerol degradation via glycerol kinase pathway in Hyphopichia burtonii NRRL Y-1933

Class: Polyol metabolism. Proteins placed by automatic annotation (unreviewed entries).

Other members. Genes: HYPBUDRAFT_153192 (A0A1E4RJD7)
